Organism: Citrus clementina
Source: MapMan bin assignment (PLAZA 5.0)

HDA9-PWR complex (3):
- LOC18035836 (WD40 repeat-containing protein HOS15)
- LOC18045636 (uncharacterized LOC18045636)
- LOC18034716 (histone deacetylase 9)

SNL-HDA19 complex (9):
- LOC18046186 (uncharacterized LOC18046186)
- LOC18037687 (uncharacterized LOC18037687)
- LOC18043714 (paired amphipathic helix protein Sin3-like 4)
- LOC18040696 (uncharacterized LOC18040696)
- LOC18046727 (histone deacetylase complex subunit SAP18)
- LOC18046020 (histone deacetylase 6)
- LOC18037688 (uncharacterized LOC18037688)
- LOC18040121 (paired amphipathic helix protein Sin3-like 2)
- LOC18034746 (histone deacetylase 19)

Subgroup 3 (4):
LOC18034746 LOC18046020 LOC18034323 LOC18034716

MapMan bin: Chromatin organisation > post-translational histone modification > histone deacetylation > HD1 histone deacetylase family > class-I histone deacetylase activities
Identifier: 12.3.2.1.1
Parent bin: Chromatin organisation > post-translational histone modification > histone deacetylation > HD1 histone deacetylase family
Child terms with annotated genes: Chromatin organisation > post-translational histone modification > histone deacetylation > HD1 histone deacetylase family > class-I histone deacetylase activities > HDA9-PWR deacetylation complex (3); Chromatin organisation > post-translational histone modification > histone deacetylation > HD1 histone deacetylase family > class-I histone deacetylase activities > SNL-HDA19 histone deacetylase complex (9); Chromatin organisation > post-translational histone modification > histone deacetylation > HD1 histone deacetylase family > class-I histone deacetylase activities > histone deacetylase (HDA8) (4)
